AGORA2 Bacteroides stercoris ERR1203945: Purine catabolism
Organism: Bacteroides stercoris ERR1203945
8 reactions and 8 genes.

reaction | equation | compartment | EC | gene rule | PMID
5AIZCDC: 5aizc decarboxylase | 5-amino-1-(5-phospho-D-ribosyl)imidazole-4-carboxylate + H+ => 5-amino-1-(5-phospho-D-ribosyl)imidazole + CO2 | cytosol | 4.1.1.21 | (unknown gene and ERR1203945.contigs.RAST.CDS.1754) or ERR1203945.contigs.RAST.CDS.1754 | -
NTD11: 5-Nucleotidase (IMP) | H2O + IMP => Inosine + phosphate | cytosol | 3.1.3.5, 3.1.3.99 | ERR1203945.contigs.RAST.CDS.164 or ERR1203945.contigs.RAST.CDS.165 or ERR1203945.contigs.RAST.CDS.1605 | -
PUNP5: Purine-Nucleoside Phosphorylase (Inosine) | Inosine + phosphate <=> Hypoxanthine + alpha-D-Ribose 1-phosphate | cytosol | 2.4.2.1, 2.4.2.15 | ERR1203945.contigs.RAST.CDS.1417 or ERR1203945.contigs.RAST.CDS.2398 | -
PUNP6: Purine-Nucleoside Phosphorylase (Deoxyinosine) | Deoxyinosine + phosphate <=> 2-Deoxy-D-ribose 1-phosphate + Hypoxanthine | cytosol | 2.4.2.1, 2.4.2.4 | ERR1203945.contigs.RAST.CDS.1417 or ERR1203945.contigs.RAST.CDS.2398 | -
PUNP2: Purine-Nucleoside Phosphorylase (Deoxyadenosine) | 2-deoxyadenosine + phosphate <=> 2-Deoxy-D-ribose 1-phosphate + Adenine | cytosol | 2.4.2.1 | ERR1203945.contigs.RAST.CDS.2398 or ERR1203945.contigs.RAST.CDS.1417 | -
PUNP4: Purine-Nucleoside Phosphorylase (Deoxyguanosine) | Deoxyguanosine + phosphate <=> 2-Deoxy-D-ribose 1-phosphate + Guanine | cytosol | 2.4.2.1, 2.4.2.4 | ERR1203945.contigs.RAST.CDS.1417 or ERR1203945.contigs.RAST.CDS.2398 | -
PUNP3: Purine-Nucleoside Phosphorylase (Guanosine) | Guanosine + phosphate <=> Guanine + alpha-D-Ribose 1-phosphate | cytosol | 2.4.2.1, 2.4.2.15 | ERR1203945.contigs.RAST.CDS.1417 or ERR1203945.contigs.RAST.CDS.2398 | -
XPPTr: Xanthine phosphoribosyltransferase, reversible | Diphosphate + Xanthosine 5-phosphate <=> 5-Phospho-alpha-D-ribose 1-diphosphate + Xanthine | cytosol | 2.4.2.22, 2.4.2.8 | ERR1203945.contigs.RAST.CDS.3035 or ERR1203945.contigs.RAST.CDS.743 | -